# DLL4
Organism: Ovis aries

Receptors in cell-cell communication lists:
NOTCH1: listed by ConnectomeDB2025; inferred from the human pair; PMID 11739188, 16219802, 30289388, 32820046
NOTCH2: listed by ConnectomeDB2025; inferred from the human pair; PMID 30289388, 32820046
NOTCH3: listed by ConnectomeDB2025; inferred from the human pair; PMID 18182388
NOTCH4: listed by ConnectomeDB2025; inferred from the human pair; PMID 12814948, 16219802